# Protein biosynthesis > organelle machinery > mitochondrial ribosome

Organism: Daucus carota
Source: MapMan bin assignment (PLAZA 5.0)

Protein biosynthesis > organelle machinery > mitochondrial ribosome > large ribosomal subunit proteome (40):
DCAR_000070, DCAR_001358, DCAR_001782, DCAR_002551, DCAR_002717, DCAR_002834, DCAR_003450, DCAR_003673, DCAR_003856, DCAR_003897, DCAR_004338, DCAR_005761, DCAR_007697, DCAR_007879, DCAR_008951, DCAR_012923, DCAR_013448, DCAR_014224, DCAR_014887, DCAR_016496, DCAR_018435, DCAR_019149, DCAR_019262, DCAR_019438, DCAR_020918,
DCAR_021233, DCAR_021248, DCAR_021562, DCAR_022974, DCAR_024217, DCAR_025801, DCAR_025940, DCAR_025975, DCAR_026138, DCAR_026178, DCAR_029387, DCAR_029930, DCAR_030083, DCAR_032433, DCAR_032447

Protein biosynthesis > organelle machinery > mitochondrial ribosome > small ribosomal subunit proteome (21):
DCAR_002129, DCAR_002816, DCAR_002949, DCAR_008779, DCAR_012499, DCAR_013469, DCAR_014524, DCAR_015262, DCAR_016146, DCAR_016286, DCAR_019353, DCAR_026209, DCAR_027497, DCAR_027582, DCAR_029572, DCAR_031336, DCAR_032430, DCAR_032436, DCAR_032448, DCAR_032455, DCAR_032456

Protein biosynthesis > organelle machinery > mitochondrial ribosome > mitochondrial ribosome-associated proteins (3):
DCAR_004206, DCAR_020498, DCAR_022335

Identifier: 17.7.1
Parent bin: Protein biosynthesis > organelle machinery
Child terms with annotated genes: Protein biosynthesis > organelle machinery > mitochondrial ribosome > large ribosomal subunit proteome (40); Protein biosynthesis > organelle machinery > mitochondrial ribosome > small ribosomal subunit proteome (21); Protein biosynthesis > organelle machinery > mitochondrial ribosome > mitochondrial ribosome-associated proteins (3)
